Pathway: Sulfoquinovose metabolism - Labrenzia sp. THAF35
KEGG pathway labt00566
Organism: Labrenzia sp. THAF35 (Prokaryotes > Bacteria > Alphaproteobacteria > Labrenzia)
Projected from a reference pathway through KEGG orthologs, so not all of it need apply to this organism.

Reactions
  6-Deoxy-6-sulfo-D-fructose => 6-Deoxy-6-sulfo-D-fructose 1-phosphate. ATP + 6-Deoxy-6-sulfo-D-fructose <=> ADP + 6-Deoxy-6-sulfo-D-fructose 1-phosphate (R10970, EC 2.7.1.184). Catalysed by sulfofructose kinase: rbsK2 (FIU93_23555).
  UDP-glucose => UDP-6-sulfoquinovose. UDP-glucose + Sulfite <=> UDP-6-sulfoquinovose + H2O (R05775, EC 3.13.1.1). Catalysed by UDP-sulfoquinovose synthase: galE4 (FIU93_18730).
  6-Dehydro-D-glucose => D-Glucose. D-Glucose + NADP+ <=> 6-Dehydro-D-glucose + NADPH + H+ (R12997, EC 1.1.1.432). Catalysed by 6-dehydroglucose reductase: ydhF (FIU93_24985).
  (2R)-3-Sulfolactate <=> 3-Sulfopyruvate. (2R)-3-Sulfolactate + NAD+ <=> 3-Sulfopyruvate + NADH + H+ (R07136, EC 1.1.1.37). Catalysed by malate dehydrogenase: mdh1 (FIU93_03470).

Other genes on the map
  msuD (FIU93_24980): Methanesulfonate monooxygenase [K26058; EC 1.14.14.181]
  C1-hpah (FIU93_24990): p-hydroxyphenylacetate 3-hydroxylase, reductase component [K28637; EC 1.5.1.42]

Modules complete in this genome
  Sulfoquinovose degradation, sulfoquinovose => glucose (M01051)
